Urate degradation in Bordetella genomosp. 8

Class: Purine metabolism. Proteins placed by automatic annotation (unreviewed entries).

Sub-pathway: (S)-allantoin from urate
Step 3 of 3: 2-oxo-4-hydroxy-4-carboxy-5-ureidoimidazoline decarboxylase (EC 4.1.1.97); hydroxyisourate hydrolase (EC 3.5.2.17). Genes: CAL12_03205 (A0A1W6YFS3)
  5-hydroxy-2-oxo-4-ureido-2,5-dihydro-1H-imidazole-5-carboxylate + H(+) = (S)-allantoin + CO2 [RHEA:26301]
  5-hydroxyisourate + H2O = 5-hydroxy-2-oxo-4-ureido-2,5-dihydro-1H-imidazole-5-carboxylate + H(+) [RHEA:23736]
